Pathway: Tryptophan metabolism - Photinus pyralis (common eastern firefly)
KEGG pathway ppyr00380
Organism: Photinus pyralis (common eastern firefly) (Eukaryotes > Animals > Insects > Coleoptera)
Projected from a reference pathway through KEGG orthologs, so not all of it need apply to this organism.
Class: Metabolism > Amino acid metabolism

Melatonin biosynthesis, animals, tryptophan => serotonin => melatonin (module M00037, partly present):
(1) L-Tryptophan => 5-Hydroxy-L-tryptophan. Tetrahydrobiopterin + L-Tryptophan + Oxygen <=> 5-Hydroxy-L-tryptophan + Dihydrobiopterin + H2O (R01814, EC 1.14.16.4). Catalysed by tryptophan 5-monooxygenase: 116173900.
(2) 5-Hydroxy-L-tryptophan => Serotonin. 5-Hydroxy-L-tryptophan <=> Serotonin + CO2 (R02701, EC 4.1.1.28). Catalysed by aromatic-L-amino-acid/L-tryptophan decarboxylase: 116163955, 116170493, 116170495, 116170496, 116172353.
(3) Serotonin => N-Acetylserotonin. Reaction R02911. No gene is listed for this step.
(4) N-Acetylserotonin => Melatonin. Reaction R03130. No gene is listed for this step.

Further reactions:
  L-Tryptophan => L-Formylkynurenine. L-Tryptophan + Oxygen <=> L-Formylkynurenine (R00678, EC 1.13.11.11). Catalysed by tryptophan 2,3-dioxygenase: vermilion (116168246).
  L-Formylkynurenine => L-Kynurenine. L-Formylkynurenine + H2O <=> Formate + L-Kynurenine (R01959, EC 3.5.1.9). Catalysed by arylformamidase: 116181673.
  L-Kynurenine => 3-Hydroxy-L-kynurenine. L-Kynurenine + Oxygen + NADPH + H+ <=> 3-Hydroxy-L-kynurenine + NADP+ + H2O (R01960, EC 1.14.13.9). Catalysed by kynurenine 3-monooxygenase: cn (116167079).
  L-Tryptophan => Tryptamine. L-Tryptophan <=> Tryptamine + CO2 (R00685, EC 4.1.1.105, 4.1.1.28). Catalysed by aromatic-L-amino-acid/L-tryptophan decarboxylase: 116163955, 116170493, 116170495, 116170496, 116172353.
  3-Hydroxyanthranilate => Cinnavalininate. 2 3-Hydroxyanthranilate + 4 Oxygen <=> Cinnavalininate + 2 Superoxide + 2 Hydrogen peroxide + 2 H+ (R02670, EC 1.11.1.6). Catalysed by catalase: Cat (116173320), 116173844.
  Indole-3-acetaldehyde => Indole-3-acetate. Indole-3-acetaldehyde + NAD+ + H2O <=> Indole-3-acetate + NADH + H+ (R02678, EC 1.2.1.3). Catalysed by aldehyde dehydrogenase (NAD+): 116163096, 116163097, 116163346, 116163607, 116172287, 116172292, 116175058; aldehyde dehydrogenase family 7 member A1: Aldh7A1 (116163050).
  Formylanthranilate => Anthranilate. Formylanthranilate + H2O <=> Formate + Anthranilate (R00988, EC 3.5.1.9). Catalysed by arylformamidase: 116181673.
  L-Kynurenine => 4-(2-Aminophenyl)-2,4-dioxobutanoate. L-Kynurenine + 2-Oxoglutarate <=> 4-(2-Aminophenyl)-2,4-dioxobutanoate + L-Glutamate (R01956, EC 2.6.1.7). Catalysed by kynurenine---oxoglutarate transaminase / cysteine-S-conjugate beta-lyase / glutamine---phenylpyruvate transaminase: 116164392, 116164962; kynurenine/2-aminoadipate aminotransferase: 116175028.
  3-Hydroxy-L-kynurenine => 4-(2-Amino-3-hydroxyphenyl)-2,4-dioxobutanoate. 3-Hydroxy-L-kynurenine + 2-Oxoglutarate <=> 4-(2-Amino-3-hydroxyphenyl)-2,4-dioxobutanoate + L-Glutamate (R04171, EC 2.6.1.7). Catalysed by kynurenine---oxoglutarate transaminase / cysteine-S-conjugate beta-lyase / glutamine---phenylpyruvate transaminase: 116164392, 116164962; kynurenine/2-aminoadipate aminotransferase: 116175028.
  2-Oxoadipate => Glutaryl-CoA. 2-Oxoadipate + CoA + NAD+ <=> Glutaryl-CoA + CO2 + NADH + H+ (R01933, EC 1.2.1.-). Catalysed by dihydrolipoyl dehydrogenase: 116168556; 2-oxoglutarate dehydrogenase E2 component (dihydrolipoamide succinyltransferase): 116169310, 116169326; 2-oxoadipate dehydrogenase E1 component: 116174454.
  Glutaryl-CoA => Crotonoyl-CoA. Glutaryl-CoA + Electron-transferring flavoprotein <=> Crotonoyl-CoA + Reduced electron-transferring flavoprotein + CO2 (R02488, EC 1.3.8.6). Catalysed by glutaryl-CoA dehydrogenase: 116166027.
  Crotonoyl-CoA => (S)-3-Hydroxybutanoyl-CoA. (S)-3-Hydroxybutanoyl-CoA <=> Crotonoyl-CoA + H2O (R03026, EC 4.2.1.17). Catalysed by enoyl-CoA hydratase: Echs1 (116178873); enoyl-CoA hydratase / long-chain 3-hydroxyacyl-CoA dehydrogenase: Mtpalpha (116170876).
  (S)-3-Hydroxybutanoyl-CoA => Acetoacetyl-CoA. (S)-3-Hydroxybutanoyl-CoA + NAD+ <=> Acetoacetyl-CoA + NADH + H+ (R01975, EC 1.1.1.35). Catalysed by 3-hydroxyacyl-CoA dehydrogenase: 116177691, 116177692.
  Acetoacetyl-CoA => Acetyl-CoA. 2 Acetyl-CoA <=> CoA + Acetoacetyl-CoA (R00238, EC 2.3.1.9). Catalysed by acetyl-CoA C-acetyltransferase: Acat2 (116159031), Acat1 (116162757).
  5-Hydroxy-N-formylkynurenine => 5-Hydroxykynurenine. 5-Hydroxy-N-formylkynurenine + H2O <=> 5-Hydroxykynurenine + Formate (R04911, EC 3.5.1.9). Catalysed by arylformamidase: 116181673.
  5-Hydroxykynurenine => 5-Hydroxykynurenamine. 5-Hydroxykynurenamine + CO2 <=> 5-Hydroxykynurenine (R04909, EC 4.1.1.28). Catalysed by aromatic-L-amino-acid/L-tryptophan decarboxylase: 116163955, 116170493, 116170495, 116170496, 116172353.
  5-Hydroxyindoleacetaldehyde => 5-Hydroxyindoleacetate. 5-Hydroxyindoleacetaldehyde + NAD+ + H2O <=> 5-Hydroxyindoleacetate + H+ + NADH (R04903, EC 1.2.1.3). Catalysed by aldehyde dehydrogenase (NAD+): 116163096, 116163097, 116163346, 116163607, 116172287, 116172292, 116175058; aldehyde dehydrogenase family 7 member A1: Aldh7A1.
